Pathway: Lysine biosynthesis - Pseudomonas bambusae
KEGG pathway pbab00300
Organism: Pseudomonas bambusae (Prokaryotes > Bacteria > other Gammaproteobacteria > Pseudomonas)
Projected from a reference pathway through KEGG orthologs, so not all of it need apply to this organism.
Only part of this genome's gene assignments is listed here.
Class: Metabolism > Amino acid metabolism

Lysine biosynthesis, succinyl-DAP pathway, aspartate => lysine (module M00016, complete in this genome):
1) L-Aspartate => 4-Phospho-L-aspartate. Reaction R00480.
2) 4-Phospho-L-aspartate => L-Aspartate 4-semialdehyde. L-Aspartate 4-semialdehyde + Orthophosphate + NADP+ <=> 4-Phospho-L-aspartate + NADPH + H+ (R02291, EC 1.2.1.11). Catalysed by aspartate-semialdehyde dehydrogenase: asd (AAEO81_20605).
3) L-Aspartate 4-semialdehyde => (2S,4S)-4-Hydroxy-2,3,4,5-tetrahydrodipicolinate. L-Aspartate 4-semialdehyde + Pyruvate <=> (2S,4S)-4-Hydroxy-2,3,4,5-tetrahydrodipicolinate + H2O (R10147, EC 4.3.3.7). Catalysed by 4-hydroxy-tetrahydrodipicolinate synthase: dapA (AAEO81_08365).
4) (2S,4S)-4-Hydroxy-2,3,4,5-tetrahydrodipicolinate => 2,3,4,5-Tetrahydrodipicolinate. 2,3,4,5-Tetrahydrodipicolinate + NAD+ + H2O <=> (2S,4S)-4-Hydroxy-2,3,4,5-tetrahydrodipicolinate + NADH + H+ (R04198, EC 1.17.1.8). Catalysed by 4-hydroxy-tetrahydrodipicolinate reductase: dapB (AAEO81_26585). Alternatively: 2,3,4,5-Tetrahydrodipicolinate + NADP+ + H2O <=> (2S,4S)-4-Hydroxy-2,3,4,5-tetrahydrodipicolinate + NADPH + H+ (R04199, EC 1.17.1.8). Catalysed by 4-hydroxy-tetrahydrodipicolinate reductase: dapB.
5) 2,3,4,5-Tetrahydrodipicolinate => N-Succinyl-2-L-amino-6-oxoheptanedioate. Succinyl-CoA + 2,3,4,5-Tetrahydrodipicolinate + H2O <=> CoA + N-Succinyl-2-L-amino-6-oxoheptanedioate (R04365, EC 2.3.1.117). Catalysed by 2,3,4,5-tetrahydropyridine-2,6-dicarboxylate N-succinyltransferase: dapD (AAEO81_24755).
6) N-Succinyl-2-L-amino-6-oxoheptanedioate <=> N-Succinyl-LL-2,6-diaminoheptanedioate. Reaction R04475.
7) N-Succinyl-LL-2,6-diaminoheptanedioate => LL-2,6-Diaminoheptanedioate. Reaction R02734.
8) LL-2,6-Diaminoheptanedioate <=> meso-2,6-Diaminoheptanedioate. Reaction R02735.
9) meso-2,6-Diaminoheptanedioate => L-Lysine. meso-2,6-Diaminoheptanedioate <=> L-Lysine + CO2 (R00451, EC 4.1.1.20). Catalysed by diaminopimelate decarboxylase: lysA (AAEO81_29990).

Further reactions:
* UDP-N-acetylmuramoyl-L-alanyl-gamma-D-glutamyl-meso-2,6-diaminopimelate => UDP-N-acetylmuramoyl-L-alanyl-D-glutamyl-6-carboxy-L-lysyl-D-alanyl-D-alanine. ATP + UDP-N-acetylmuramoyl-L-alanyl-gamma-D-glutamyl-meso-2,6-diaminopimelate + D-Alanyl-D-alanine <=> ADP + Orthophosphate + UDP-N-acetylmuramoyl-L-alanyl-D-glutamyl-6-carboxy-L-lysyl-D-alanyl-D-alanine (R04617, EC 6.3.2.10). Catalysed by UDP-N-acetylmuramoyl-tripeptide--D-alanyl-D-alanine ligase: murF (AAEO81_06225).
* L-Homoserine <=> L-Aspartate 4-semialdehyde. L-Homoserine + NAD+ <=> L-Aspartate 4-semialdehyde + NADH + H+ (R01773, EC 1.1.1.3). Catalysed by homoserine dehydrogenase: AAEO81_25035.
* L-Homoserine <=> L-Aspartate 4-semialdehyde. L-Homoserine + NADP+ <=> L-Aspartate 4-semialdehyde + NADPH + H+ (R01775, EC 1.1.1.3). Catalysed by homoserine dehydrogenase: AAEO81_25035.

Modules complete in this genome:
* Lysine biosynthesis, succinyl-DAP pathway, aspartate => lysine (M00016)
